Organism: Rugamonas rubra. Proteins placed by automatic annotation (unreviewed entries).

Member: apolipoprotein N-acyltransferase (EC 2.3.1.269). Genes: lnt (SAMN02982985_00323, A0A1I4HYM2), lnt (SAMN02982985_03200, A0A1I4P137)
  N-terminal S-1,2-diacyl-sn-glyceryl-L-cysteinyl-[lipoprotein] + a glycerophospholipid = N-acyl-S-1,2-diacyl-sn-glyceryl-L-cysteinyl-[lipoprotein] + a 2-acyl-sn-glycero-3-phospholipid + H(+) [RHEA:48228]

Pathway: lipoprotein biosynthesis (N-acyl transfer) (protein modification) in Rugamonas rubra.
